A KEGG organism pathway
Organism: Gemmata massiliana (Prokaryotes > Bacteria > Planctomycetota > Gemmata)
Derived from the reference map by orthology, which does not show that the pathway is active here.

Reaction sequence 1:
Step 1: Glycine + Lipoylprotein <=> [Protein]-S8-aminomethyldihydrolipoyllysine + CO2 (R03425, EC 1.4.4.2). Catalysed by glycine cleavage system P protein (glycine dehydrogenase) subunit 1: SOIL9_53380; glycine cleavage system P protein (glycine dehydrogenase) subunit 2: SOIL9_53360.
Step 2: [Protein]-S8-aminomethyldihydrolipoyllysine + Tetrahydrofolate <=> Dihydrolipoylprotein + 5,10-Methylenetetrahydrofolate + Ammonia (R04125, EC 2.1.2.10). Catalysed by glycine cleavage system T protein (aminomethyltransferase): SOIL9_53400.
Step 3: Dihydrolipoylprotein => Lipoylprotein. Dihydrolipoylprotein + NAD+ <=> Lipoylprotein + NADH + H+ (R03815, EC 1.8.1.4). Catalysed by dihydrolipoyl dehydrogenase: SOIL9_55200, SOIL9_74420.
Step 4: From the substrate of step 2: Glycine + Tetrahydrofolate => Ammonia + 5,10-Methylenetetrahydrofolate. Glycine + Tetrahydrofolate + NAD+ <=> 5,10-Methylenetetrahydrofolate + Ammonia + CO2 + NADH + H+ (R01221, EC 1.4.1.27). Catalysed by glycine cleavage system P protein (glycine dehydrogenase) subunit 1: SOIL9_53380; glycine cleavage system P protein (glycine dehydrogenase) subunit 2: SOIL9_53360; dihydrolipoyl dehydrogenase: SOIL9_55200, SOIL9_74420; glycine cleavage system T protein (aminomethyltransferase): SOIL9_53400; glycine cleavage system H protein: SOIL9_29290, SOIL9_53390.

Reaction sequence 2:
Step 1: L-Serine + L-Homocysteine => L-Cystathionine. L-Serine + L-Homocysteine <=> L-Cystathionine + H2O (R01290, EC 4.2.1.22). Catalysed by cystathionine beta-synthase: SOIL9_00760, SOIL9_23980.
Step 2: L-Cystathionine <=> L-Cysteine. L-Cystathionine + H2O <=> L-Cysteine + Ammonia + 2-Oxobutanoate (R01001, EC 4.4.1.1). Catalysed by cystathionine gamma-lyase: SOIL9_56280.

Reaction sequence 3 (genes listed for only part of it):
Step 1: L-Aspartate => 4-Phospho-L-aspartate. ATP + L-Aspartate <=> ADP + 4-Phospho-L-aspartate (R00480, EC 2.7.2.4). Catalysed by aspartate kinase: SOIL9_30270.
Step 2: 4-Phospho-L-aspartate => L-Aspartate 4-semialdehyde. L-Aspartate 4-semialdehyde + Orthophosphate + NADP+ <=> 4-Phospho-L-aspartate + NADPH + H+ (R02291, EC 1.2.1.11). Catalysed by aspartate-semialdehyde dehydrogenase: SOIL9_59370.
Step 3: L-Aspartate 4-semialdehyde <=> L-Homoserine. L-Homoserine + NAD+ <=> L-Aspartate 4-semialdehyde + NADH + H+ (R01773, EC 1.1.1.3). Catalysed by homoserine dehydrogenase: SOIL9_67150. Alternatively: L-Homoserine + NADP+ <=> L-Aspartate 4-semialdehyde + NADPH + H+ (R01775, EC 1.1.1.3). Catalysed by homoserine dehydrogenase: SOIL9_67150.
Step 4: L-Homoserine => O-Phospho-L-homoserine. Reaction R01771. No gene is listed for this step.
Step 5: O-Phospho-L-homoserine => L-Threonine. O-Phospho-L-homoserine + H2O <=> L-Threonine + Orthophosphate (R01466, EC 4.2.3.1). Catalysed by threonine synthase: SOIL9_03030, SOIL9_38150, SOIL9_50800.

Reaction sequence 4 (genes listed for only part of it):
Step 1: Betaine => N,N-Dimethylglycine. Reaction R13016. No gene is listed for this step.
Step 2: N,N-Dimethylglycine => Sarcosine. Reaction R01564 or R01565 or R13028. No gene is listed for this step.
Step 3: Sarcosine => Glycine. Sarcosine + H2O + Oxygen <=> Glycine + Formaldehyde + Hydrogen peroxide (R00610, EC 1.5.3.1). Catalysed by sarcosine oxidase: SOIL9_31800.
Step 4: Glycine <=> L-Serine. 5,10-Methylenetetrahydrofolate + Glycine + H2O <=> Tetrahydrofolate + L-Serine (R00945, EC 2.1.2.1). Catalysed by glycine hydroxymethyltransferase: SOIL9_10300.
Step 5: L-Serine => Pyruvate. L-Serine <=> Pyruvate + Ammonia (R00220, EC 4.3.1.19). Catalysed by threonine dehydratase: SOIL9_44950.

Further reactions:
  N(alpha)-Acetyl-L-2,4-diaminobutyrate => L-2,4-Diaminobutanoate. N(alpha)-Acetyl-L-2,4-diaminobutyrate + H2O <=> L-2,4-Diaminobutanoate + Acetate (R09801, EC 3.5.1.125). Catalysed by N2-acetyl-L-2,4-diaminobutanoate deacetylase: SOIL9_12590.
  3-Phospho-D-glycerate <=> 3-Phosphonooxypyruvate. 3-Phospho-D-glycerate + NAD+ <=> 3-Phosphonooxypyruvate + NADH + H+ (R01513, EC 1.1.1.95). Catalysed by D-3-phosphoglycerate dehydrogenase / 2-oxoglutarate reductase: SOIL9_03290, SOIL9_06550.
  (2S,3S)-2-Acetamido-3-hydroxy-4-aminobutyrate => 4-Amino-L-allothreonine. (2S,3S)-2-Acetamido-3-hydroxy-4-aminobutyrate + H2O <=> 4-Amino-L-allothreonine + Acetate (R13639, EC 3.5.1.125). Catalysed by N2-acetyl-L-2,4-diaminobutanoate deacetylase: SOIL9_12590.
  L-Threonine <=> Glycine. L-Threonine <=> Glycine + Acetaldehyde (R00751, EC 4.1.2.48). Catalysed by threonine aldolase: SOIL9_46480.
  Glycine <=> L-2-Amino-3-oxobutanoic acid. Acetyl-CoA + Glycine <=> CoA + L-2-Amino-3-oxobutanoic acid (R00371, EC 2.3.1.29). Catalysed by glycine C-acetyltransferase: SOIL9_62790.
  Aminoacetone => Methylglyoxal. Aminoacetone + H2O + Oxygen <=> Methylglyoxal + Ammonia + Hydrogen peroxide (R02529, EC 1.4.3.21). Catalysed by primary-amine oxidase: SOIL9_62110.
  Glycine <=> Glyoxylate. Glycine + 2-Oxoglutarate <=> Glyoxylate + L-Glutamate (R00372, EC 2.6.1.44). Catalysed by alanine-glyoxylate transaminase / serine-glyoxylate transaminase / serine-pyruvate transaminase: SOIL9_42310.
  Glycine <=> L-Allothreonine. L-Allothreonine <=> Glycine + Acetaldehyde (R06171, EC 4.1.2.48). Catalysed by threonine aldolase: SOIL9_46480.
  L-Threonine => 2-Oxobutanoate. L-Threonine <=> 2-Oxobutanoate + Ammonia (R00996, EC 4.3.1.19). Catalysed by threonine dehydratase: SOIL9_44950.
  L-Serine <=> Hydroxypyruvate. L-Serine + Pyruvate <=> Hydroxypyruvate + L-Alanine (R00585, EC 2.6.1.51). Catalysed by alanine-glyoxylate transaminase / serine-glyoxylate transaminase / serine-pyruvate transaminase: SOIL9_42310.
  L-Serine <=> Glycine. L-Serine + Glyoxylate <=> Hydroxypyruvate + Glycine (R00588, EC 2.6.1.45). Catalysed by alanine-glyoxylate transaminase / serine-glyoxylate transaminase / serine-pyruvate transaminase: SOIL9_42310.
  L-Serine => L-Cysteine. L-Serine + Hydrogen sulfide <=> L-Cysteine + H2O (R00891, EC 4.2.1.22). Catalysed by cystathionine beta-synthase: SOIL9_00760, SOIL9_23980.
  L-Serine => L-Tryptophan. L-Serine + Indoleglycerol phosphate <=> L-Tryptophan + D-Glyceraldehyde 3-phosphate + H2O (R02722, EC 4.2.1.20). Catalysed by tryptophan synthase alpha chain: SOIL9_64570; tryptophan synthase beta chain: SOIL9_73220.
  D-Glycerate => 2-Phospho-D-glycerate. D-Glycerate + ATP <=> 2-Phospho-D-glycerate + ADP (R08572, EC 2.7.1.165). Catalysed by glycerate 2-kinase: SOIL9_18080.
  2-Phospho-D-glycerate <=> 3-Phospho-D-glycerate (R01518, EC 5.4.2.11, 5.4.2.12). Catalysed by 2,3-bisphosphoglycerate-dependent phosphoglycerate mutase: SOIL9_41790; 2,3-bisphosphoglycerate-independent phosphoglycerate mutase: SOIL9_54780, SOIL9_73600.

This pathway is Glycine, serine and threonine metabolism - Gemmata massiliana.
KEGG pathway gms00260
Class: Metabolism > Amino acid metabolism

Serine is derived from 3-phospho-D-glycerate, an intermediate of glycolysis, and glycine is derived from serine. Threonine is an essential amino acid, which animals cannot synthesize. In bacteria and plants, threonine is derived from aspartate.

Modules complete in this genome:
  Cysteine biosynthesis, homocysteine + serine => cysteine (M00338)
  Glycine cleavage system (M00621)
